EMBL GEMs Tumebacillus flagellatus GST4: Amino Acid Metabolism
Organism: Tumebacillus flagellatus GST4
5 reactions and 5 genes.
The model file names no subsystems; reactions are grouped by the subsystem or pathway that their identifiers have in BiGG, VMH, KEGG or MetaCyc, so a group may be only a fragment of its pathway.

1. L-alanine dehydrogenase (ALAD_L), EC 1.4.1.1
   L-Alanine + H2O + NAD+ => H+ + NADH + Ammonium + Pyruvate  (cytosol)
   Genes: WP_038090593.1

2. Glutamate synthase (Ferredoxin) (GLUSz)
   2-Oxoglutarate + L-Glutamine + 2 H+ + Ferredoxin (reduced form 4:2) => 2 L-Glutamate + Ferredoxin (oxidized form 4:2)  (cytosol)
   Genes: WP_038085019.1

3. Ornithine transacetylase (ORNTAC), EC 2.3.1.35
   N2-Acetyl-L-ornithine + L-Glutamate <=> N-Acetyl-L-glutamate + Ornithine  (cytosol)
   Genes: WP_038092789.1 or WP_052036467.1

4. Phenylacetate-CoA ligase (hydroxyphenylacetate) (PACCOAL2), EC 6.2.1.-
   ATP + CoA + 4-Hydroxyphenylacetate => AMP + Diphosphate + 4 Hydroxyphenylacetyl CoA C29H42N7O18P3S  (cytosol)
   Genes: WP_038087075.1

5. Phenylacetate-CoA ligase (indoleacetate) (PACCOAL3)
   ATP + CoA + Indole 3 acetate => AMP + Diphosphate + S-2-(indol-3-yl)acetyl-CoA  (cytosol)
   Genes: WP_038087075.1